Photosynthesis > photophosphorylation > photosystem I
Panicum hallii, MapMan bin assignment (PLAZA 5.0)

Identifier: 1.1.4
Parent bin: Photosynthesis > photophosphorylation
Child terms with annotated genes: Photosynthesis > photophosphorylation > photosystem I > LHC-I complex (6); Photosynthesis > photophosphorylation > photosystem I > PS-I complex (14); Photosynthesis > photophosphorylation > photosystem I > assembly and maintenance (9)

Photosynthesis > photophosphorylation > photosystem I > LHC-I complex (6):
Pahal.1G409300, Pahal.2G276900, Pahal.2G424600, Pahal.4G085900, Pahal.4G235500, Pahal.6G212400

Photosynthesis > photophosphorylation > photosystem I > PS-I complex (14):
Pahal.9G066000 Pahal.3G183700 Pahal.9G042200 Pahal.3G033900 Pahal.8G180800 Pahal.9G569800 Pahal.2G112500 Pahal.2G307900 Pahal.3G410600 Pahal.3G052200 Pahal.7G104200 Pahal.7G141500 Pahal.9G362650 Pahal.2G025300

Photosynthesis > photophosphorylation > photosystem I > assembly and maintenance (9):
Pahal.8G179900, Pahal.2G367700, Pahal.6G065200, Pahal.8G178900, Pahal.6G230800, Pahal.2G466000, Pahal.5G178900, Pahal.3G462800, Pahal.5G125400
